A KEGG organism pathway
Organism: Zygotorulaspora mrakii (Eukaryotes > Fungi > Ascomycetes > Saccharomycetes)
The steps and any description are KEGG's general ones. This genome's genes are matched to them by orthology.

[Reaction sequence 1]
1) Acetyl-CoA + Oxaloacetate <=> Citrate. Citrate + CoA <=> Acetyl-CoA + H2O + Oxaloacetate (R00351, EC 2.3.3.1). Catalysed by citrate synthase: HG535_0B04110.
2) Citrate <=> cis-Aconitate. Citrate <=> cis-Aconitate + H2O (R01325, EC 4.2.1.3). Catalysed by aconitate hydratase: HG535_0E05780.
3) cis-Aconitate <=> Isocitrate. Isocitrate <=> cis-Aconitate + H2O (R01900, EC 4.2.1.3). Catalysed by aconitate hydratase: HG535_0E05780.
4) Isocitrate => Glyoxylate. Isocitrate <=> Succinate + Glyoxylate (R00479, EC 4.1.3.1). Catalysed by isocitrate/methylisocitrate lyase: HG535_0F03800.
5) Acetyl-CoA + Glyoxylate <=> (S)-Malate. (S)-Malate + CoA <=> Acetyl-CoA + H2O + Glyoxylate (R00472, EC 2.3.3.9). Catalysed by malate synthase: HG535_0A02710.
6) (S)-Malate <=> Oxaloacetate. (S)-Malate + NAD+ <=> Oxaloacetate + NADH + H+ (R00342, EC 1.1.1.37). Catalysed by malate dehydrogenase: HG535_0H00450, HG535_0D00930, HG535_0F02150.

[Further reactions]
- Acetyl-CoA => Acetoacetyl-CoA. 2 Acetyl-CoA <=> CoA + Acetoacetyl-CoA (R00238, EC 2.3.1.9). Catalysed by acetyl-CoA C-acetyltransferase: HG535_0C01560.
- Hydrogen peroxide => Oxygen. 2 Hydrogen peroxide <=> Oxygen + 2 H2O (R00009, EC 1.11.1.6). Catalysed by catalase: HG535_0A01520, HG535_0C01380.
- Glycine => L-Serine. 5,10-Methylenetetrahydrofolate + Glycine + H2O <=> Tetrahydrofolate + L-Serine (R00945, EC 2.1.2.1). Catalysed by glycine hydroxymethyltransferase: HG535_0C04760, HG535_0D05800.
- Hydroxypyruvate => D-Glycerate. D-Glycerate + NAD+ <=> Hydroxypyruvate + NADH + H+ (R01388, EC 1.1.1.26). Catalysed by glyoxylate reductase: HG535_0A00920.
- D-Glycerate => 3-Phospho-D-glycerate. ATP + D-Glycerate <=> ADP + 3-Phospho-D-glycerate (R01514, EC 2.7.1.31). Catalysed by D-glycerate 3-kinase: HG535_0B00600.
- Glycine => Ammonia. Glycine + Tetrahydrofolate + NAD+ <=> 5,10-Methylenetetrahydrofolate + Ammonia + CO2 + NADH + H+ (R01221, EC 1.4.1.27). Catalysed by glycine cleavage system P protein (glycine dehydrogenase): HG535_0A06770; dihydrolipoyl dehydrogenase: HG535_0H02190; glycine cleavage system T protein (aminomethyltransferase): HG535_0C01920; glycine cleavage system H protein: HG535_0E02310.
- Oxalate => Oxalyl-CoA. ATP + Oxalate + CoA <=> AMP + Diphosphate + Oxalyl-CoA (R01558, EC 6.2.1.8). Catalysed by oxalate---CoA ligase: HG535_0B03280.
- Glycolate <=> Glyoxylate. Glycolate + NAD+ <=> Glyoxylate + NADH + H+ (R00717, EC 1.1.1.26). Catalysed by glyoxylate reductase: HG535_0A00920.
- L-Glutamate => L-Glutamine. ATP + L-Glutamate + Ammonia <=> ADP + Orthophosphate + L-Glutamine (R00253, EC 6.3.1.2). Catalysed by glutamine synthetase: HG535_0B05270.
- Acetate => Acetyl-CoA. ATP + Acetate + CoA <=> AMP + Diphosphate + Acetyl-CoA (R00235, EC 6.2.1.1). Catalysed by acetyl-CoA synthetase: HG535_0E02210, HG535_0F04100.
- N-Formylderivatives => Formate. L-Formylkynurenine + H2O <=> Formate + L-Kynurenine (R01959, EC 3.5.1.9). Catalysed by kynurenine formamidase: HG535_0D05010.

[Compounds on the reference map, across all species]
Oxygen; CO2; Ammonia; Pyruvate; Acetyl-CoA; L-Glutamate; 2-Oxoglutarate; Hydrogen peroxide; Acetate; Oxaloacetate; Glycine; Succinate; Glyoxylate; Formate; L-Glutamine; L-Serine; Succinyl-CoA; Propanoyl-CoA; Glycerone phosphate; Butanoyl-CoA; (S)-Malate; Citrate; Glycolate; Hydroxypyruvate; 3-Phospho-D-glycerate; Oxalate; D-Glycerate; Glycolaldehyde; Isocitrate; Oxalyl-CoA; Acetoacetyl-CoA; cis-Aconitate; meso-Tartaric acid; 2-Phospho-D-glycerate; (S)-Methylmalonyl-CoA; Formyl-CoA; Crotonoyl-CoA; Pentanoyl-CoA; (R,R)-Tartaric acid; Dihydroxyfumarate; 2-Phosphoglycolate; 4-Hydroxy-2-oxoglutarate; 2-Hydroxy-3-oxopropanoate; D-Ribulose 1,5-bisphosphate; (R)-Methylmalonyl-CoA; Ethylene glycol; Mesaconate; 3-Ethylmalate; 3-Oxalomalate; 3-Propylmalate; Formyl phosphate; 2-Hydroxy-3-oxoadipate; 2-Hydroxy-3-oxosuccinate; trans-2,3-Epoxysuccinate; (R)-3-Hydroxybutanoyl-CoA; L-threo-3-Methylaspartate; L-Malyl-CoA; L-erythro-3-Methylmalyl-CoA; 2-Methylfumaryl-CoA; N-Formylderivatives; (2S)-Ethylmalonyl-CoA; (2S)-Methylsuccinyl-CoA; (2R)-Ethylmalonyl-CoA; D-Ribulose 1-phosphate

The pathway described above: Glyoxylate and dicarboxylate metabolism - Zygotorulaspora mrakii
KEGG pathway zmk00630
Class: Metabolism > Carbohydrate metabolism

[Modules complete in this genome]
- Glyoxylate cycle (M00012)
- Glycine cleavage system (M00621)

[Related pathways]
- Glycolysis / Gluconeogenesis; Citrate cycle (TCA cycle); Pentose phosphate pathway; Ascorbate and aldarate metabolism; Fatty acid degradation; Purine metabolism; Alanine, aspartate and glutamate metabolism; Glycine, serine and threonine metabolism; Pyruvate metabolism; Carbon fixation by Calvin cycle; Vitamin B6 metabolism; Nitrogen metabolism
